phytate degradation I

Organism: Eutrema salsugineum
Source: EsalsugineumCyc enzyme list, placed on PMN pathways by enzyme name (computationally predicted pathway/genome database)

Reactions in order:
1. phytate + H2O => D-myo-inositol (1,2,3,5,6) pentakisphosphate + phosphate (EC 3.1.3.26; RXN-7241)
   no enzyme is linked to this step in the database
2. D-myo-inositol (1,2,3,5,6) pentakisphosphate + H2O => D-myo-inositol (1,2,3,6) tetrakisphosphate + phosphate (RXN-7247)
   no enzyme is linked to this step in the database
3. D-myo-inositol (1,2,3,6) tetrakisphosphate + H2O => D-myo-inositol (1,2,3) trisphosphate + phosphate (RXN-7248)
   no enzyme is linked to this step in the database
4. D-myo-inositol (1,2,3) trisphosphate + H2O => D-myo-inositol (1,2) bisphosphate + phosphate (EC 3.1.3.62; RXN-7250)
   no enzyme is linked to this step in the database
5. D-myo-inositol (1,2,3,6) tetrakisphosphate + H2O => D-myo-inositol (1,2,6) trisphosphate + phosphate (RXN-7249)
   no enzyme is linked to this step in the database
   follows step 2
6. phytate + H2O => D-myo-inositol (1,2,4,5,6)-pentakisphosphate + phosphate (EC 3.1.3.8; RXN0-1001)
   enzyme: 3-phytase, encoded by THHALV10007485M.G, THHALV10002208M.G
7. D-myo-inositol (1,2,4,5,6)-pentakisphosphate + H2O => D-myo-inositol (1,2,5,6) tetrakisphosphate + phosphate (RXN-7243)
   no enzyme is linked to this step in the database
8. D-myo-inositol (1,2,3,5,6) pentakisphosphate + H2O => D-myo-inositol (1,2,5,6) tetrakisphosphate + phosphate (RXN-7242)
   no enzyme is linked to this step in the database
   follows step 1
9. D-myo-inositol (1,2,5,6) tetrakisphosphate + H2O => D-myo-inositol (1,2,6) trisphosphate + phosphate (RXN-7244)
   no enzyme is linked to this step in the database
   follows step 7
10. D-myo-inositol (1,2,6) trisphosphate + H2O => D-myo-inositol (1,2) bisphosphate + phosphate (RXN-7245)
   no enzyme is linked to this step in the database
   follows step 5
11. D-myo-inositol (1,2) bisphosphate + H2O => 1D-myo-inositol 1-monophosphate + phosphate (EC 3.1.3; RXN-7251)
   no enzyme is linked to this step in the database
   follows step 4
12. H2O + 1D-myo-inositol 1-monophosphate => myo-inositol + phosphate (EC 3.1.3.25; RXN0-5408)
   no enzyme is linked to this step in the database
13. D-myo-inositol (1,2) bisphosphate + H2O => 1D-myo-inositol 2-monophosphate + phosphate (EC 3.1.3.62; RXN-7246)
   no enzyme is linked to this step in the database
   follows step 4, 10
14. 1D-myo-inositol 2-monophosphate + H2O => myo-inositol + phosphate (EC 3.1.3.25; RXN-7253)
   no enzyme is linked to this step in the database

Genes (2): THHALV10007485M.G, THHALV10002208M.G

Identifier: PWY-4702
Pathway class: Phytate Degradation
Evidence in the reference record: experimental
References: PMID 10879469, 12405789

Summary (from the reference record of this pathway):
General Information: Phytate (phytic acid) is the most abundant myo-inositol phosphate (hexakisphosphate) in plant cells. Phytate serves as a storage form of myo-inositol, phosphate and mineral nutrients for utilization during seed germination and seedling growth. It is deposited within single-membrane storage organelles referred to as protein bodies and is usually present as mixed complexes with minerals (K+, Mg2+, Ca2+, Fe2+, Zn2+) known as phytin [PMID 11590064, 8744268]. Up to 80% of the total seed phosphorus is stored in phytin [PMID 15700415]. Although phytate is found in large quantities in seeds, it is also present in other plant tissues and organs such as pollen, roots, tuber and turions (for review see [PMID 14568069]). The potential of phytate to form very stable complexes with mineral and proteins confers upon this molecule its notorious antinutritional properties. Humans and monogastric animals lack the hydrolytic phytases in their digestive tract. Therefore, the high concentrations of phytate in food grains and its ability to chelate mineral cations compromise mineral absorption. Undigested phytate in animal waste also contributes to eutrophication and environmental phosphorus pollution [PMID 11590064, 11906835]. The degradation of phytate is achieved by a group of enzymes called phytases which have been mostly studied in microorganisms and plants. Phytases belong to a special class of phosphomonoesterases and are capable of initiating the stepwise release of phosphate from phytate. Phytases are used to reduce the level of phosphate pollution in areas of intensive animal production. Addition of adequate amounts of microbial phytases in animal feed improves the utilization of phosphate from phytate, allowing for a reduction in inorganic phosphate supplementation in the diets for simple-stomached animals. As a result, the fecal phosphate excretion of these animals may be reduced by up to 50%. Finally, phytases can improve the nutritional value of plant-based foods (especially grains) by increasing the availability of the minerals chelated in phytin. This Pathway in Plants: The degradation of phytate into myo-inositol phosphate intermediates and, finally, myo-inositol, is performed by phytases which catalyze the removal of all the phosphate residues of the phytate molecule in a sequential order. Each myo-inositol intermediate is released from the enzyme and may become a substrate for further hydrolysis [PMID 12405789]. To date two main types of phytases have been described: 3-phytases (myo-inositol hexakisphosphate 3-phosphorylase, EC 3.1.3.8) and 4-phytases (myo-inositol hexakisphosphate 6-phosphorylase, EC 3.1.3.26), which lead to the production of Ins(1,2,4,5,6)P5 and Ins(1,2,3,5,6)P5, respectively, from phytate. The main phytate degradation route elucidated in legumes, cereals, Saccharomyces cerevisiae and Pseudomonas, then, goes from the conversion of either of these two compounds to Ins(1,2,5,6)P4, Ins(1,2,6)P3 and Ins(1,2)P2 [PMID 12405789]. A minor route proceeds through the dephosphorylation of Ins(1,2,3,5,6)P5 to Ins(1,2,3,6)P4. This minor branch results from lesser activities from the same enzymes involved in the catalysis of the reaction of the main branch, rather than that of the activity of a different set of enzymes [PMID 12405789, 10879469]. Note on Inositol Phosphates: Inositol phosphates containing the (1,2,3)-trisphosphate cluster are iron-binding antioxidants [PMID 9034232], and Ins(1,2,3,6)P4 has a structure that is moderately effective in opening calcium channels [PMID 9160166, 8141257]. In addition, Ins(1,2,6)P3 has anti-inflammatory and antisecretory properties.
